External stimuli response > pathogen
Trifolium pratense, MapMan bin assignment (PLAZA 5.0)

Identifier: 26.9
Parent bin: External stimuli response
Child terms with annotated genes: External stimuli response > pathogen > pattern-triggered immunity (PTI) network (21); External stimuli response > pathogen > effector-triggered immunity (ETI) network (173); External stimuli response > pathogen > defense mechanisms (59)

External stimuli response > pathogen > pattern-triggered immunity (PTI) network (21):
TPR.G10546, TPR.G12164, TPR.G13133, TPR.G13605, TPR.G13619, TPR.G14463, TPR.G14464, TPR.G14468, TPR.G1507, TPR.G1716, TPR.G18645, TPR.G2016, TPR.G28060, TPR.G31243, TPR.G31829, TPR.G35127, TPR.G36976, TPR.G38356, TPR.G4892, TPR.G8899, TPR.G9374

External stimuli response > pathogen > effector-triggered immunity (ETI) network (173):
TPR.G10153, TPR.G10154, TPR.G10160, TPR.G10163, TPR.G10166, TPR.G10170, TPR.G10817, TPR.G11341, TPR.G11353, TPR.G11364, TPR.G11383, TPR.G1150, TPR.G1171, TPR.G11806, TPR.G1185, TPR.G1204, TPR.G1208, TPR.G1212, TPR.G1228, TPR.G1230, TPR.G13174, TPR.G13273, TPR.G13374, TPR.G13696, TPR.G15056,
TPR.G15582, TPR.G15589, TPR.G16312, TPR.G16434, TPR.G16452, TPR.G1688, TPR.G17116, TPR.G17881, TPR.G17894, TPR.G17902, TPR.G18333, TPR.G18433, TPR.G18459, TPR.G18668, TPR.G18793, TPR.G18796, TPR.G18940, TPR.G19002, TPR.G19025, TPR.G19028, TPR.G19257, TPR.G19261, TPR.G19419, TPR.G19645, TPR.G19666,
TPR.G19991, TPR.G19992, TPR.G20579, TPR.G20786, TPR.G20787, TPR.G21162, TPR.G21181, TPR.G21428, TPR.G21688, TPR.G21871, TPR.G21924, TPR.G22186, TPR.G22252, TPR.G22253, TPR.G22255, TPR.G22257, TPR.G22259, TPR.G22260, TPR.G2237, TPR.G2271, TPR.G23238, TPR.G23508, TPR.G24597, TPR.G24598, TPR.G24684,
TPR.G24799, TPR.G25384, TPR.G25387, TPR.G25388, TPR.G25922, TPR.G26008, TPR.G26107, TPR.G26721, TPR.G26739, TPR.G26743, TPR.G27173, TPR.G2720, TPR.G2732, TPR.G2743, TPR.G2752, TPR.G2768, TPR.G27683, TPR.G27685, TPR.G29039, TPR.G29041, TPR.G29118, TPR.G2916, TPR.G2918, TPR.G29560, TPR.G30274,
TPR.G30323, TPR.G30328, TPR.G30444, TPR.G30540, TPR.G30599, TPR.G30604, TPR.G30606, TPR.G30610, TPR.G30611, TPR.G30616, TPR.G30640, TPR.G30783, TPR.G31458, TPR.G31470, TPR.G3190, TPR.G31904, TPR.G31908, TPR.G31910, TPR.G31911, TPR.G31912, TPR.G32481, TPR.G32486, TPR.G32499, TPR.G32512, TPR.G34320,
TPR.G34723, TPR.G34990, TPR.G35356, TPR.G35357, TPR.G35456, TPR.G35457, TPR.G35472, TPR.G35477, TPR.G35481, TPR.G35838, TPR.G35844, TPR.G36121, TPR.G36376, TPR.G36434, TPR.G36815, TPR.G36996, TPR.G37351, TPR.G37403, TPR.G37429, TPR.G3745, TPR.G37726, TPR.G39562, TPR.G39605, TPR.G39762, TPR.G4259,
TPR.G4272, TPR.G4302, TPR.G4315, TPR.G4325, TPR.G4346, TPR.G4416, TPR.G4545, TPR.G5187, TPR.G5234, TPR.G5248, TPR.G5582, TPR.G5624, TPR.G5634, TPR.G5635, TPR.G5640, TPR.G6207, TPR.G6261, TPR.G6437, TPR.G6566, TPR.G7397, TPR.G8834, TPR.G9355, TPR.G9842

External stimuli response > pathogen > defense mechanisms (59):
- TPR.G10371
- TPR.G11184
- TPR.G11190
- TPR.G12332
- TPR.G12360
- TPR.G12429
- TPR.G12572
- TPR.G12848
- TPR.G13611
- TPR.G13706
- TPR.G15366
- TPR.G16154
- TPR.G1622
- TPR.G16261
- TPR.G16448
- TPR.G1669
- TPR.G1671
- TPR.G17112
- TPR.G18305
- TPR.G18662
- TPR.G19792
- TPR.G19794
- TPR.G19837
- TPR.G20187
- TPR.G22516
- TPR.G23143
- TPR.G23146
- TPR.G23148
- TPR.G23150
- TPR.G23785
- TPR.G23788
- TPR.G23793
- TPR.G23816
- TPR.G23837
- TPR.G25716
- TPR.G27250
- TPR.G29340
- TPR.G30224
- TPR.G30230
- TPR.G30277
- TPR.G31150
- TPR.G31740
- TPR.G32681
- TPR.G32685
- TPR.G33711
- TPR.G34625
- TPR.G35882
- TPR.G36444
- TPR.G36793
- TPR.G37569
- TPR.G38489
- TPR.G39854
- TPR.G4788
- TPR.G5269
- TPR.G5293
- TPR.G7770
- TPR.G7878
- TPR.G7879
- TPR.G8953
